Organism: Physcomitrium patens
Source: MapMan bin assignment (PLAZA 5.0)

Methyl-tetrahydrofolate-dependent synthase (4):
LOC112274142 LOC112277871 LOC112295027 Pp3c3_29280

MapMan bin: Amino acid metabolism > biosynthesis > aspartate family > aspartate-derived amino acids > methionine > L-homocysteine S-methyltransferase activities
Identifier: 4.1.2.2.6.2
Parent bin: Amino acid metabolism > biosynthesis > aspartate family > aspartate-derived amino acids > methionine
Child terms with annotated genes: Amino acid metabolism > biosynthesis > aspartate family > aspartate-derived amino acids > methionine > L-homocysteine S-methyltransferase activities > methyl-tetrahydrofolate-dependent methionine synthase (4)
